Organism: Silicimonas algicola. Proteins placed by automatic annotation (unreviewed entries).

Other members. Genes: efp (C8D95_101595, A0A316GCS0)

Pathway: polypeptide chain elongation (protein biosynthesis) in Silicimonas algicola.
